VEGFR2 mediated vascular permeability

Organism: Danio rerio
Source: Reactome R-DRE-5218920

Inferred computationally, by protein orthology, from the curated human pathway; names of forms and residue numbers follow that pathway's proteins.

Parent pathway: VEGFA-VEGFR2 Pathway

Evidence (PubMed): 17008595, 9169492, 12062722

Steps, following the curated links (steps without a link are placed after those that make their inputs):

Step 1: PIP3 recruits PDPK1 to the membrane
Reaction: PDPK1 (pdpk1b) [cytosol] + PIP3 [plasma membrane] → PDPK1:PIP3 [plasma membrane]
Where:
  PIP3 = 1-phosphatidyl-1D-myo-inositol 3,4,5-trisphosphate(7-)
  PDPK1:PIP3 = complex of PIP3, PDPK1 (pdpk1b)
Evidence (PubMed): 9895304
Follows, from another pathway: PI3K alpha, beta, gamma convert PIP2 to PIP3 (in GPVI-mediated activation cascade); PI3K produces PIP3 and other phosphatidyl inositides (in PI3K/AKT activation); VEGFA dimer:p-6Y-VEGFR2 dimer:PI3K phosphorylates PIP2 to PIP3 (in VEGFA-VEGFR2 Pathway); PI3K phosphorylates PIP2 to PIP3 (in PI3K/AKT Signaling); CD28 bound PI3K phosphorylates PIP2 to PIP3 (in CD28 dependent PI3K/Akt signaling); BCAP Signalosome phosphorylates PI(4,5)P2 forming PI(3,4,5)P3 (in Antigen activates B Cell Receptor (BCR) leading to generation of second messengers)
Next: step 3

Step 2: mTORC2 phosphorylates AKT at S473
Reaction: AKT:PIP3 [plasma membrane] + ATP [cytosol] → p-S-AKT:PIP3 [plasma membrane] + ADP [cytosol]
Catalyst: mTORC2:PIP3 [plasma membrane], protein serine/threonine kinase activity (active unit: MTOR) (EC 2.7.11.-)
Inhibitors (-): AKT:PIP3:THEM4/TRIB3 [plasma membrane]
Where:
  AKT:PIP3 = complex of PIP3, AKT
  AKT = any of AKT1 (akt3b), AKT2, AKT3 (akt3b)
  p-S-AKT:PIP3 = complex of p-S-AKT, PIP3
  p-S-AKT = any of p-S473-AKT1 (akt3b), p-S474-AKT2 (akt2), p-S472-AKT3 (akt3b)
  p-S473-AKT1 (akt3b): with O-phospho-L-serine at 473
  p-S474-AKT2 (akt2): with O-phospho-L-serine at 474
  p-S472-AKT3 (akt3b): with O-phospho-L-serine at 472
  mTORC2:PIP3 = complex of Ghost homologue of RICTOR, MTOR, prr5a, MLST8, MAPKAP1:PIP3
  MAPKAP1:PIP3 = complex of mapkap1, PIP3
  AKT:PIP3:THEM4/TRIB3 = complex of AKT:PIP3, TRIB3
Evidence (PubMed): 12167717, 15314020, 19303758, 15718470, 15268862, 15467718
Follows, from another pathway: PIP3 recruits AKT to the membrane (in PI3K/AKT Signaling)
Next: step 3

Step 3: AKT binds PDPK1
Reaction: p-S-AKT:PIP3 + PDPK1:PIP3 → p-S-AKT:PDPK1:PIP3
Compartment: plasma membrane
Where:
  p-S-AKT:PDPK1:PIP3 = complex of p-S-AKT:PIP3, PDPK1:PIP3
Evidence (PubMed): 12167717, 15718470

Step 4: PAK1-3 phosphorylates VE-cadherin
Reaction: VE-cadherin-Catenin complex [plasma membrane] + ATP [cytosol] → p-S665-VE-cadherin-Catenin complex [plasma membrane] + ADP [cytosol]
Catalyst: p-S141,T402-PAK2 (pak2a) [cytosol], protein serine/threonine kinase activity (EC 2.7.11.-)
Where:
  VE-cadherin-Catenin complex = complex of CTNNA1, Beta-catenin/gamma catenin, Ghost homologue of CTNND1, VE-cadherin (cdh5)
  Beta-catenin/gamma catenin = any of beta-catenin, jupa
  beta-catenin = any of CTNNB1
  p-S665-VE-cadherin-Catenin complex = complex of CTNNA1, Beta-catenin/gamma catenin, p-S665-VE-cadherin (cdh5), Ghost homologue of CTNND1
  p-S665-VE-cadherin (cdh5): with O-phospho-L-serine at 665
  p-S141,T402-PAK2 (pak2a): with O-phospho-L-serine at 141, O-phospho-L-threonine at 402
Evidence (PubMed): 17060906, 15662029, 22689825

Participating genes (13): akt2, akt3b, cdh5, ctnna1, ctnnb1, jupa, mapkap1, mlst8, mtor, pak2a, pdpk1b, prr5a, trib3